# Protein translocation > mitochondrion > outer mitochondrion membrane TOM translocation system > component Tom7

Organism: Musa acuminata
Source: MapMan bin assignment (PLAZA 5.0)

Genes assigned to this bin (5):
Ma02_g11380, Ma03_g17110, Ma06_g33530, Ma08_g28400, Ma09_g05390

Identifier: 23.2.1.3
Parent bin: Protein translocation > mitochondrion > outer mitochondrion membrane TOM translocation system
